Non-phosphorylated Entner-Doudoroff pathway in Candidatus Nitrosarchaeum limnium SFB1

Genome GCA_000204585.1 (Nitrososphaerota); 2 of 11 orthologous groups present.

- Gdh, Glucose 1-dehydrogenase (COG1063; EC 1.1.1.47): Nlim_0764 (EGG42319.1, 342 aa)
  (1) D-glucose + NADP(+) = D-glucono-1,5-lactone + NADPH + H(+). (2) D-glucose + NAD(+) = D-glucono-1,5-lactone + NADH + H(+)
- GckA, Glycerate 2-kinase (COG2379; EC 2.7.1.165): Nlim_0813 (EGG42167.1, 424 aa)
  (R)-glycerate + ATP = (2R)-2-phosphoglycerate + ADP + H(+)
Not found in this genome: Gld (COG2303), Gnl (COG3386), GntK (COG3265), GntF (COG1070), Gad (COG4948), CutA (COG1529), CutB (COG1319), CutC (COG2080), GarK (COG1929)
